Organism: Cucurbita moschata. Proteins placed by automatic annotation (unreviewed entries).

Sub-pathway: L-phenylalanine from L-arogenate
Step 1 of 1: arogenate dehydratase (EC 4.2.1.91). Genes: LOC111436532 (A0A6J1EVZ0), LOC111443909 (A0A6J1FBE8), LOC111444385 (A0A6J1FCL2), LOC111451706 (A0A6J1G7Y8), LOC111459678 (A0A6J1H347)
  L-arogenate + H(+) = L-phenylalanine + CO2 + H2O [RHEA:12536]

Sub-pathway: phenylpyruvate from prephenate
Step 1 of 1: prephenate dehydratase (EC 4.2.1.51); arogenate dehydratase (EC 4.2.1.91). Genes: LOC111433903 (A0A6J1EFR1), LOC111449100 (A0A6J1FYX1)
  prephenate + H(+) = 3-phenylpyruvate + CO2 + H2O [RHEA:21648]
  L-arogenate + H(+) = L-phenylalanine + CO2 + H2O [RHEA:12536]

Pathway: L-phenylalanine biosynthesis (amino-acid biosynthesis) in Cucurbita moschata.
